Organism: Thiocapsa roseopersicina. Proteins placed by automatic annotation (unreviewed entries).

Member: dTDP-4-dehydrorhamnose 3,5-epimerase (EC 5.1.3.13). Genes: SAMN05421783_113160 (A0A1H2YSC3)
  dTDP-4-dehydro-6-deoxy-alpha-D-glucose = dTDP-4-dehydro-beta-L-rhamnose [RHEA:16969]
Member: dTDP-4-dehydrorhamnose reductase (EC 1.1.1.133). Genes: SAMN05421783_113159 (A0A1H2YRL1)
  dTDP-beta-L-rhamnose + NADP(+) = dTDP-4-dehydro-beta-L-rhamnose + NADPH + H(+) [RHEA:21796]

Pathway: dTDP-L-rhamnose biosynthesis (carbohydrate biosynthesis) in Thiocapsa roseopersicina.
